Pectin degradation in Hypholoma sublateritium FD-334 SS-4

Class: Glycan metabolism. Proteins placed by automatic annotation (unreviewed entries).

Sub-pathway: 2-dehydro-3-deoxy-D-gluconate from pectin
Step 1 of 5: pectinesterase (EC 3.1.1.11). Genes: HYPSUDRAFT_1066635 (A0A0D2P638), HYPSUDRAFT_70267 (A0A0D2PCH4), HYPSUDRAFT_213056 (A0A0D2Q5T9)
  [(1->4)-alpha-D-galacturonosyl methyl ester](n) + n H2O = [(1->4)-alpha-D-galacturonosyl](n) + n methanol + n H(+) [RHEA:22380]

Not placed at a step:
Other members. Genes: HYPSUDRAFT_71016 (A0A0D2M175)
